One subsystem of EMBL GEMs Streptococcus caballi DSM 19004, a genome-scale metabolic model of Streptococcus caballi DSM 19004: 3 reactions and 4 genes.
The model file names no subsystems; reactions are grouped by the subsystem or pathway that their identifiers have in BiGG, VMH, KEGG or MetaCyc, so a group may be only a fragment of its pathway.

1. Inorganic diphosphatase, EC 3.6.1.1
   H2O + Diphosphate -> H+ + 2 Phosphate  (cytosol)
   Genes: WP_018364010.1 or WP_018364198.1

2. Phosphoenolpyruvate carboxylase, EC 4.1.1.31
   CO2 + H2O + Phosphoenolpyruvate -> H+ + Oxaloacetate + Phosphate  (cytosol)
   Genes: WP_018364055.1

3. Phosphoenolpyruvate carboxykinase, EC 4.1.1.49
   ATP + Oxaloacetate -> ADP + CO2 + Phosphoenolpyruvate  (cytosol)
   Genes: WP_018365047.1

Subsystem: Anaplerotic Reactions